A KEGG organism pathway
Organism: Cellulomonas fimi (Prokaryotes > Bacteria > Actinomycetota > Cellulomonas)
Derived from the reference map by orthology, which does not show that the pathway is active here.

Reaction sequence 1:
1. L-Aspartate => 4-Phospho-L-aspartate. ATP + L-Aspartate <=> ADP + 4-Phospho-L-aspartate (R00480, EC 2.7.2.4). Catalysed by aspartate kinase: Celf_3411.
2. 4-Phospho-L-aspartate => L-Aspartate 4-semialdehyde. L-Aspartate 4-semialdehyde + Orthophosphate + NADP+ <=> 4-Phospho-L-aspartate + NADPH + H+ (R02291, EC 1.2.1.11). Catalysed by aspartate-semialdehyde dehydrogenase: Celf_3410.
3. L-Aspartate 4-semialdehyde => (2S,4S)-4-Hydroxy-2,3,4,5-tetrahydrodipicolinate. L-Aspartate 4-semialdehyde + Pyruvate <=> (2S,4S)-4-Hydroxy-2,3,4,5-tetrahydrodipicolinate + H2O (R10147, EC 4.3.3.7). Catalysed by 4-hydroxy-tetrahydrodipicolinate synthase: Celf_1551, Celf_1739.
4. (2S,4S)-4-Hydroxy-2,3,4,5-tetrahydrodipicolinate => 2,3,4,5-Tetrahydrodipicolinate. 2,3,4,5-Tetrahydrodipicolinate + NAD+ + H2O <=> (2S,4S)-4-Hydroxy-2,3,4,5-tetrahydrodipicolinate + NADH + H+ (R04198, EC 1.17.1.8). Catalysed by 4-hydroxy-tetrahydrodipicolinate reductase: Celf_1543. Alternatively: 2,3,4,5-Tetrahydrodipicolinate + NADP+ + H2O <=> (2S,4S)-4-Hydroxy-2,3,4,5-tetrahydrodipicolinate + NADPH + H+ (R04199, EC 1.17.1.8). Catalysed by 4-hydroxy-tetrahydrodipicolinate reductase: Celf_1543.
5. 2,3,4,5-Tetrahydrodipicolinate => N-Succinyl-2-L-amino-6-oxoheptanedioate. Succinyl-CoA + 2,3,4,5-Tetrahydrodipicolinate + H2O <=> CoA + N-Succinyl-2-L-amino-6-oxoheptanedioate (R04365, EC 2.3.1.117). Catalysed by 2,3,4,5-tetrahydropyridine-2,6-dicarboxylate N-succinyltransferase: Celf_2890.
6. N-Succinyl-2-L-amino-6-oxoheptanedioate <=> N-Succinyl-LL-2,6-diaminoheptanedioate. N-Succinyl-LL-2,6-diaminoheptanedioate + 2-Oxoglutarate <=> N-Succinyl-2-L-amino-6-oxoheptanedioate + L-Glutamate (R04475, EC 2.6.1.17). Catalysed by acetylornithine/N-succinyldiaminopimelate aminotransferase: Celf_1664; N-succinyldiaminopimelate aminotransferase: Celf_2835.
7. N-Succinyl-LL-2,6-diaminoheptanedioate => LL-2,6-Diaminoheptanedioate. N-Succinyl-LL-2,6-diaminoheptanedioate + H2O <=> Succinate + LL-2,6-Diaminoheptanedioate (R02734, EC 3.5.1.18). Catalysed by succinyl-diaminopimelate desuccinylase: Celf_2889.
8. LL-2,6-Diaminoheptanedioate <=> meso-2,6-Diaminoheptanedioate (R02735, EC 5.1.1.7). Catalysed by diaminopimelate epimerase: Celf_1580.
9. meso-2,6-Diaminoheptanedioate => L-Lysine. meso-2,6-Diaminoheptanedioate <=> L-Lysine + CO2 (R00451, EC 4.1.1.20). Catalysed by diaminopimelate decarboxylase: Celf_2820.

Further reactions:
* 2-Oxoadipate <=> L-2-Aminoadipate. L-2-Aminoadipate + 2-Oxoglutarate <=> 2-Oxoadipate + L-Glutamate (R01939, EC 2.6.1.39). Catalysed by 2-aminoadipate transaminase: Celf_3800.
* meso-2,6-Diaminoheptanedioate => UDP-N-acetylmuramoyl-L-alanyl-gamma-D-glutamyl-meso-2,6-diaminopimelate. ATP + UDP-N-acetylmuramoyl-L-alanyl-D-glutamate + meso-2,6-Diaminoheptanedioate <=> ADP + Orthophosphate + UDP-N-acetylmuramoyl-L-alanyl-gamma-D-glutamyl-meso-2,6-diaminopimelate (R02788, EC 6.3.2.13). Catalysed by UDP-N-acetylmuramoyl-L-alanyl-D-glutamate--2,6-diaminopimelate ligase: Celf_1611.
* UDP-N-acetylmuramoyl-L-alanyl-gamma-D-glutamyl-meso-2,6-diaminopimelate => UDP-N-acetylmuramoyl-L-alanyl-D-glutamyl-6-carboxy-L-lysyl-D-alanyl-D-alanine. ATP + UDP-N-acetylmuramoyl-L-alanyl-gamma-D-glutamyl-meso-2,6-diaminopimelate + D-Alanyl-D-alanine <=> ADP + Orthophosphate + UDP-N-acetylmuramoyl-L-alanyl-D-glutamyl-6-carboxy-L-lysyl-D-alanyl-D-alanine (R04617, EC 6.3.2.10). Catalysed by UDP-N-acetylmuramoyl-tripeptide--D-alanyl-D-alanine ligase: Celf_1612.
* L-Homoserine <=> L-Aspartate 4-semialdehyde. L-Homoserine + NAD+ <=> L-Aspartate 4-semialdehyde + NADH + H+ (R01773, EC 1.1.1.3). Catalysed by homoserine dehydrogenase: Celf_2818.
* L-Homoserine <=> L-Aspartate 4-semialdehyde. L-Homoserine + NADP+ <=> L-Aspartate 4-semialdehyde + NADPH + H+ (R01775, EC 1.1.1.3). Catalysed by homoserine dehydrogenase: Celf_2818.

Name of this pathway: Lysine biosynthesis - Cellulomonas fimi
KEGG pathway cfi00300
Class: Metabolism > Amino acid metabolism

Modules complete in this genome:
* Lysine biosynthesis, succinyl-DAP pathway, aspartate => lysine (M00016)
